Organism: Vibrio azureus NBRC 104587. Proteins placed by automatic annotation (unreviewed entries).

Sub-pathway: ADP-L-glycero-beta-D-manno-heptose from D-glycero-beta-D-manno-heptose 7-phosphate
Step 3 of 4: D-glycero-beta-D-manno-heptose 1-phosphate adenylyltransferase (EC 2.7.7.70); D-glycero-beta-D-manno-heptose-7-phosphate kinase (EC 2.7.1.167). Genes: hldE (VAZ01S_027_00110, U3CB19)
  D-glycero-beta-D-manno-heptose 1-phosphate + ATP + H(+) = ADP-D-glycero-beta-D-manno-heptose + diphosphate [RHEA:27465]
  D-glycero-beta-D-manno-heptose 7-phosphate + ATP = D-glycero-beta-D-manno-heptose 1,7-bisphosphate + ADP + H(+) [RHEA:27473]
Step 4 of 4: ADP-glyceromanno-heptose 6-epimerase (EC 5.1.3.20). Genes: hldD (VAZ01S_022_00050, U3C9Z3)
  ADP-D-glycero-beta-D-manno-heptose = ADP-L-glycero-beta-D-manno-heptose [RHEA:17577]

Pathway: ADP-L-glycero-beta-D-manno-heptose biosynthesis (nucleotide-sugar biosynthesis) in Vibrio azureus NBRC 104587.
